5-phospho-alpha-D-ribose 1-diphosphate biosynthesis in Acinetobacter amyesii

Class: Metabolic intermediate biosynthesis. Proteins placed by automatic annotation (unreviewed entries).

Sub-pathway: 5-phospho-alpha-D-ribose 1-diphosphate from D-ribose 5-phosphate (route I)
Step 1 of 1: ribose-phosphate diphosphokinase (EC 2.7.6.1). Genes: prs (B1202_14770, A0A1T1GQW7)
  D-ribose 5-phosphate + ATP = 5-phospho-alpha-D-ribose 1-diphosphate + AMP + H(+) [RHEA:15609]
